L-tryptophan biosynthesis in Aspergillus bombycis

Class: Amino-acid biosynthesis. Proteins placed by automatic annotation (unreviewed entries).

Sub-pathway: L-tryptophan from chorismate
Step 4 of 5: indole-3-glycerol-phosphate synthase (EC 4.1.1.48); phosphoribosylanthranilate isomerase (EC 5.3.1.24); anthranilate synthase (EC 4.1.3.27). Genes: ABOM_002397 (A0A1F8A9Y8)
  1-(2-carboxyphenylamino)-1-deoxy-D-ribulose 5-phosphate + H(+) = (1S,2R)-1-C-(indol-3-yl)glycerol 3-phosphate + CO2 + H2O [RHEA:23476]
  N-(5-phospho-beta-D-ribosyl)anthranilate = 1-(2-carboxyphenylamino)-1-deoxy-D-ribulose 5-phosphate [RHEA:21540]
  chorismate + L-glutamine = anthranilate + pyruvate + L-glutamate + H(+) [RHEA:21732]
Step 5 of 5: tryptophan synthase (EC 4.2.1.20). Genes: ABOM_006076 (A0A1F7ZZH0), ABOM_005498 (A0A1F8A275)
  (1S,2R)-1-C-(indol-3-yl)glycerol 3-phosphate + L-serine = D-glyceraldehyde 3-phosphate + L-tryptophan + H2O [RHEA:10532]

Not placed at a step:
Other members. Genes: ABOM_001292 (A0A1F8AEX9)
